Organism: Erythrobacter longus. Proteins placed by automatic annotation (unreviewed entries).

Sub-pathway: AMP from IMP
Step 1 of 2: adenylosuccinate synthase (EC 6.3.4.4). Genes: purA (EH31_08010, A0A074MBZ5)
  IMP + L-aspartate + GTP = N(6)-(1,2-dicarboxyethyl)-AMP + GDP + phosphate + 2 H(+) [RHEA:15753]
Step 2 of 2: adenylosuccinate lyase (EC 4.3.2.2). Genes: EH31_03285 (A0A074MIN1)
  N(6)-(1,2-dicarboxyethyl)-AMP = fumarate + AMP [RHEA:16853]
  (2S)-2-[5-amino-1-(5-phospho-beta-D-ribosyl)imidazole-4-carboxamido]succinate = 5-amino-1-(5-phospho-beta-D-ribosyl)imidazole-4-carboxamide + fumarate [RHEA:23920]

Pathway: AMP biosynthesis via de novo pathway (purine metabolism) in Erythrobacter longus.
